Organism: Hathewaya histolytica. Proteins placed by automatic annotation (unreviewed entries).

Sub-pathway: acetyl-CoA from acetate
Step 1 of 2: acetate kinase (EC 2.7.2.1). Genes: ackA (NCTC503_01526, A0A4U9RE11)
  acetate + ATP = acetyl phosphate + ADP [RHEA:11352]

Pathway: acetyl-CoA biosynthesis (metabolic intermediate biosynthesis) in Hathewaya histolytica.
